Oxidative phosphorylation in Bacillus safensis

Class: Energy metabolism. Proteins placed by automatic annotation (unreviewed entries).

Member: cytochrome-c oxidase (EC 7.1.1.9). Genes: ctaD (FX981_00076, A0A498TX79)
  4 Fe(II)-[cytochrome c] + O2 + 8 H(+)(in) = 4 Fe(III)-[cytochrome c] + 2 H2O + 4 H(+)(out) [RHEA:11436]
Member: cytochrome-c oxidase (EC 7.1.1.9). Genes: qoxB (FX981_01816, A0A0M2EHM1)
  4 Fe(II)-[cytochrome c] + O2 + 8 H(+)(in) = 4 Fe(III)-[cytochrome c] + 2 H2O + 4 H(+)(out) [RHEA:11436]
  2 a quinol + O2 = 2 a quinone + 2 H2O [RHEA:55376]
